Purine nucleoside salvage in Plasmodiophora brassicae

Class: Purine metabolism. Proteins placed by automatic annotation (unreviewed entries).

Member. Genes: PBRA_004935 (A0A0G4IM87)
  N(6)-methyl-AMP + H2O + H(+) = IMP + methylamine [RHEA:16001]
Member: adenosine deaminase (EC 3.5.4.4). Genes: PBRA_000653 (A0A0G4IQ21)
  adenosine + H2O + H(+) = inosine + NH4(+) [RHEA:24408]
Other members. Genes: PBRA_006724 (A0A0G4ITQ5)
